Pathway: Amino sugar and nucleotide sugar metabolism - Polynucleobacter arcticus
KEGG pathway pard00520
Organism: Polynucleobacter arcticus (Prokaryotes > Bacteria > Betaproteobacteria > Polynucleobacter)
Genes are placed on KEGG's reference pathway by orthology. The organism may not use every step.
Class: Metabolism > Glycan biosynthesis and metabolism

[UDP-MurNAc biosynthesis, Fru-6P => UDP-MurNAc (module M00995, complete in this genome)]
(1) D-Fructose 6-phosphate => D-Glucosamine 6-phosphate. L-Glutamine + D-Fructose 6-phosphate <=> L-Glutamate + D-Glucosamine 6-phosphate (R00768, EC 2.6.1.16). Catalysed by glutamine---fructose-6-phosphate transaminase (isomerizing): glmS (DN92_10160).
(2) D-Glucosamine 6-phosphate <=> alpha-D-Glucosamine 1-phosphate. alpha-D-Glucosamine 1-phosphate <=> D-Glucosamine 6-phosphate (R02060, EC 5.4.2.10). Catalysed by phosphoglucosamine mutase: DN92_04775.
(3) alpha-D-Glucosamine 1-phosphate => N-Acetyl-alpha-D-glucosamine 1-phosphate. Acetyl-CoA + alpha-D-Glucosamine 1-phosphate <=> CoA + N-Acetyl-alpha-D-glucosamine 1-phosphate (R05332, EC 2.3.1.157). Catalysed by bifunctional UDP-N-acetylglucosamine pyrophosphorylase / glucosamine-1-phosphate N-acetyltransferase: glmU (DN92_10165).
(4) N-Acetyl-alpha-D-glucosamine 1-phosphate => UDP-N-acetyl-alpha-D-glucosamine. UTP + N-Acetyl-alpha-D-glucosamine 1-phosphate <=> Diphosphate + UDP-N-acetyl-alpha-D-glucosamine (R00416, EC 2.7.7.23). Catalysed by bifunctional UDP-N-acetylglucosamine pyrophosphorylase / glucosamine-1-phosphate N-acetyltransferase: glmU.
(5) UDP-N-acetyl-alpha-D-glucosamine => UDP-N-acetyl-3-(1-carboxyvinyl)-D-glucosamine. Phosphoenolpyruvate + UDP-N-acetyl-alpha-D-glucosamine <=> UDP-N-acetyl-3-(1-carboxyvinyl)-D-glucosamine + Orthophosphate (R00660, EC 2.5.1.7). Catalysed by UDP-N-acetylglucosamine 1-carboxyvinyltransferase: murA (DN92_00530).
(6) UDP-N-acetyl-3-(1-carboxyvinyl)-D-glucosamine => UDP-N-acetylmuramate. UDP-N-acetylmuramate + NAD+ <=> UDP-N-acetyl-3-(1-carboxyvinyl)-D-glucosamine + NADH + H+ (R03191, EC 1.3.1.98). Catalysed by UDP-N-acetylmuramate dehydrogenase: DN92_01495. Alternatively: UDP-N-acetylmuramate + NADP+ <=> UDP-N-acetyl-3-(1-carboxyvinyl)-D-glucosamine + NADPH + H+ (R03192, EC 1.3.1.98). Catalysed by UDP-N-acetylmuramate dehydrogenase: DN92_01495.

[UDP-MurNAc biosynthesis, anhMurNAc => UDP-MurNAc (module M00996, complete in this genome)]
(1) 1,6-Anhydro-N-acetyl-beta-muramate => N-Acetylmuramic acid 6-phosphate. ATP + 1,6-Anhydro-N-acetyl-beta-muramate + H2O <=> ADP + N-Acetylmuramic acid 6-phosphate (R12755, EC 2.7.1.170). Catalysed by anhydro-N-acetylmuramic acid kinase: DN92_09590.
(2) N-Acetylmuramic acid 6-phosphate => N-Acetylmuramate. N-Acetylmuramic acid 6-phosphate + H2O <=> N-Acetylmuramate + Orthophosphate (R11785, EC 3.1.3.105). Catalysed by N-acetyl-D-muramate 6-phosphate phosphatase: DN92_08290.
(3) N-Acetylmuramate => N-Acetylmuramic acid alpha-1-phosphate. N-Acetylmuramate + ATP <=> N-Acetylmuramic acid alpha-1-phosphate + ADP (R11024, EC 2.7.1.221). Catalysed by N-acetylmuramate 1-kinase: DN92_09535.
(4) N-Acetylmuramic acid alpha-1-phosphate => UDP-N-acetylmuramate. N-Acetylmuramic acid alpha-1-phosphate + UTP <=> UDP-N-acetylmuramate + Diphosphate (R11025, EC 2.7.7.99). Catalysed by N-acetyl-alpha-D-muramate 1-phosphate uridylyltransferase: DN92_09540.

[GDP-Man biosynthesis, Fru-6P => GDP-Man (module M01000, complete in this genome)]
(1) D-Fructose 6-phosphate <=> D-Mannose 6-phosphate. D-Mannose 6-phosphate <=> D-Fructose 6-phosphate (R00772, EC 5.3.1.8). Catalysed by mannose-1-phosphate guanylyltransferase / mannose-6-phosphate isomerase: DN92_01560.
(2) D-Mannose 6-phosphate <=> D-Mannose 1-phosphate (R01818, EC 5.4.2.8). Catalysed by phosphomannomutase / phosphoglucomutase: DN92_04290.
(3) D-Mannose 1-phosphate <=> GDP-mannose. GTP + D-Mannose 1-phosphate <=> Diphosphate + GDP-mannose (R00885, EC 2.7.7.13). Catalysed by mannose-1-phosphate guanylyltransferase / mannose-6-phosphate isomerase: DN92_01560.

[UDP-Glc biosynthesis, Glc => UDP-Glc (module M00549, partly present)]
(1) alpha-D-Glucose => alpha-D-Glucose 6-phosphate. Reaction R01786 or R02189. No gene is listed for this step.
(2) alpha-D-Glucose 6-phosphate <=> D-Glucose 1-phosphate. D-Glucose 1-phosphate <=> alpha-D-Glucose 6-phosphate (R00959, EC 5.4.2.2). Catalysed by phosphomannomutase / phosphoglucomutase: DN92_04290.
(3) D-Glucose 1-phosphate <=> UDP-glucose. UTP + D-Glucose 1-phosphate <=> Diphosphate + UDP-glucose (R00289, EC 2.7.7.9). Catalysed by UTP--glucose-1-phosphate uridylyltransferase: galU (DN92_08900).

[UDP-Xyl/L-Ara biosynthesis, UDP-Glc => UDP-Xyl => UDP-L-Ala (module M00997, partly present)]
(1) UDP-glucose => UDP-glucuronate. UDP-glucose + H2O + 2 NAD+ <=> UDP-glucuronate + 2 NADH + 2 H+ (R00286, EC 1.1.1.22). Catalysed by UDPglucose 6-dehydrogenase: DN92_08225.
(2) UDP-glucuronate => UDP-D-xylose. UDP-glucuronate <=> UDP-D-xylose + CO2 (R01384, EC 4.1.1.35). Catalysed by UDP-glucuronate decarboxylase: DN92_01325.
(3) UDP-D-xylose <=> UDP-L-arabinose. Reaction R01473. No gene is listed for this step.

[Further reactions]
UDP-glucose <=> UDP-alpha-D-galactose (R00291, EC 5.1.3.2). Catalysed by UDP-glucose 4-epimerase: galE (DN92_02730).
N-Acetyl-D-glucosamine => N-Acetyl-alpha-D-glucosamine 1-phosphate. N-Acetyl-D-glucosamine + ATP <=> N-Acetyl-alpha-D-glucosamine 1-phosphate + ADP (R08968, EC 2.7.1.162, 2.7.1.-). Catalysed by N-acetylmuramate 1-kinase: DN92_09535.
Chitobiose => N-Acetyl-D-glucosamine. Chitobiose + H2O <=> 2 N-Acetyl-D-glucosamine (R00022, EC 3.2.1.52). Catalysed by beta-N-acetylhexosaminidase: DN92_07950.
alpha-D-Glucose 6-phosphate <=> beta-D-Fructose 6-phosphate (R02740, EC 5.3.1.9). Catalysed by glucose-6-phosphate isomerase: DN92_04305.
alpha-D-Glucose 6-phosphate <=> D-Fructose 6-phosphate (R13199, EC 5.3.1.9). Catalysed by glucose-6-phosphate isomerase: DN92_04305.
D-Glucose 1-phosphate <=> CDP-glucose. CTP + D-Glucose 1-phosphate <=> Diphosphate + CDP-glucose (R00956, EC 2.7.7.33). Catalysed by glucose-1-phosphate cytidylyltransferase: rfbF (DN92_01630).
D-Glucose 1-phosphate => dTDP-glucose. dTTP + D-Glucose 1-phosphate <=> Diphosphate + dTDP-glucose (R02328, EC 2.7.7.24). Catalysed by glucose-1-phosphate thymidylyltransferase: rfbA (DN92_01295).
D-Mannose => D-Mannose 6-phosphate. Protein N(pi)-phospho-L-histidine + D-Mannose <=> Protein histidine + D-Mannose 6-phosphate (R02630, EC 2.7.1.191). Catalysed by mannose PTS system EIIA component: DN92_09955.

[Modules complete in this genome]
UDP-GlcNAc biosynthesis, prokaryotes, Fru-6P => UDP-GlcNAc (M00909)
UDP-MurNAc biosynthesis, Fru-6P => UDP-MurNAc (M00995)
UDP-MurNAc biosynthesis, anhMurNAc => UDP-MurNAc (M00996)
GDP-Man biosynthesis, Fru-6P => GDP-Man (M01000)
